# RNA processing > RNA surveillance > mRNA deadenylation-dependent decay > mRNA decapping complex

Organism: Ceratophyllum demersum
Source: MapMan bin assignment (PLAZA 5.0)

RNA processing > RNA surveillance > mRNA deadenylation-dependent decay > mRNA decapping complex > regulatory component DCP1 (2):
CDE08G0722, CDE06G0357

RNA processing > RNA surveillance > mRNA deadenylation-dependent decay > mRNA decapping complex > hydrolase component DCP2 (3):
CDE03G0119 CDE03G0459 CDE04G0074

RNA processing > RNA surveillance > mRNA deadenylation-dependent decay > mRNA decapping complex > scaffold component VCS (2):
CDE10G0783, CDE10G0998

Identifier: 16.4.2.2
Parent bin: RNA processing > RNA surveillance > mRNA deadenylation-dependent decay
Child terms with annotated genes: RNA processing > RNA surveillance > mRNA deadenylation-dependent decay > mRNA decapping complex > regulatory component DCP1 (2); RNA processing > RNA surveillance > mRNA deadenylation-dependent decay > mRNA decapping complex > hydrolase component DCP2 (3); RNA processing > RNA surveillance > mRNA deadenylation-dependent decay > mRNA decapping complex > scaffold component VCS (2)
